Organism: Oropetium thomaeum
Source: PlantRegMap (part 2 of 2)
Method: promoter scan with the factor's binding motif, no further support

Genes with the motif in their promoter, continued:
Oropetium_20150105_14233, Oropetium_20150105_14240, Oropetium_20150105_14252, Oropetium_20150105_14255, Oropetium_20150105_14261, Oropetium_20150105_14276, Oropetium_20150105_14309, Oropetium_20150105_14310, Oropetium_20150105_14325, Oropetium_20150105_14326, Oropetium_20150105_14359, Oropetium_20150105_14373, Oropetium_20150105_14388, Oropetium_20150105_14413, Oropetium_20150105_14419, Oropetium_20150105_14436, Oropetium_20150105_14456, Oropetium_20150105_14501, Oropetium_20150105_14505, Oropetium_20150105_14506, Oropetium_20150105_14566, Oropetium_20150105_14574, Oropetium_20150105_14575, Oropetium_20150105_14577, Oropetium_20150105_14580,
Oropetium_20150105_14598, Oropetium_20150105_14616, Oropetium_20150105_14620, Oropetium_20150105_14660, Oropetium_20150105_14680, Oropetium_20150105_14685, Oropetium_20150105_14697, Oropetium_20150105_14729, Oropetium_20150105_14768, Oropetium_20150105_14775, Oropetium_20150105_14782, Oropetium_20150105_14792, Oropetium_20150105_14794, Oropetium_20150105_14814, Oropetium_20150105_14831, Oropetium_20150105_14834, Oropetium_20150105_14853, Oropetium_20150105_14856, Oropetium_20150105_14859, Oropetium_20150105_14891, Oropetium_20150105_14913, Oropetium_20150105_14933, Oropetium_20150105_14944, Oropetium_20150105_14949, Oropetium_20150105_14953,
Oropetium_20150105_14985, Oropetium_20150105_14987, Oropetium_20150105_14988, Oropetium_20150105_15028, Oropetium_20150105_15048, Oropetium_20150105_15054, Oropetium_20150105_15099, Oropetium_20150105_15114, Oropetium_20150105_15118, Oropetium_20150105_15130, Oropetium_20150105_15156, Oropetium_20150105_15161, Oropetium_20150105_15163, Oropetium_20150105_15188, Oropetium_20150105_15247, Oropetium_20150105_15253, Oropetium_20150105_15282, Oropetium_20150105_15306, Oropetium_20150105_15313, Oropetium_20150105_15338, Oropetium_20150105_15359, Oropetium_20150105_15398, Oropetium_20150105_15402, Oropetium_20150105_15408, Oropetium_20150105_15421,
Oropetium_20150105_15439, Oropetium_20150105_15456, Oropetium_20150105_15489, Oropetium_20150105_15493, Oropetium_20150105_15512, Oropetium_20150105_15526, Oropetium_20150105_15527, Oropetium_20150105_15529, Oropetium_20150105_15530, Oropetium_20150105_15541, Oropetium_20150105_15582, Oropetium_20150105_15588, Oropetium_20150105_15595, Oropetium_20150105_15638, Oropetium_20150105_15661, Oropetium_20150105_15671, Oropetium_20150105_15673, Oropetium_20150105_15676, Oropetium_20150105_15677, Oropetium_20150105_15682, Oropetium_20150105_15688, Oropetium_20150105_15691, Oropetium_20150105_15719, Oropetium_20150105_15774, Oropetium_20150105_15775,
Oropetium_20150105_15776, Oropetium_20150105_15781, Oropetium_20150105_15786, Oropetium_20150105_15792, Oropetium_20150105_15821, Oropetium_20150105_15830, Oropetium_20150105_15868, Oropetium_20150105_15899, Oropetium_20150105_15907, Oropetium_20150105_15926, Oropetium_20150105_15935, Oropetium_20150105_15950, Oropetium_20150105_15972, Oropetium_20150105_15987, Oropetium_20150105_16000, Oropetium_20150105_16013, Oropetium_20150105_16033, Oropetium_20150105_16041, Oropetium_20150105_16100, Oropetium_20150105_16131, Oropetium_20150105_16141, Oropetium_20150105_16178, Oropetium_20150105_16183, Oropetium_20150105_16188, Oropetium_20150105_16243,
Oropetium_20150105_16245, Oropetium_20150105_16248, Oropetium_20150105_16251, Oropetium_20150105_16305, Oropetium_20150105_16387, Oropetium_20150105_16445, Oropetium_20150105_16455, Oropetium_20150105_16467, Oropetium_20150105_16468, Oropetium_20150105_16478, Oropetium_20150105_16492, Oropetium_20150105_16499, Oropetium_20150105_16501, Oropetium_20150105_16519, Oropetium_20150105_16537, Oropetium_20150105_16540, Oropetium_20150105_16541, Oropetium_20150105_16598, Oropetium_20150105_16606, Oropetium_20150105_16620, Oropetium_20150105_16630, Oropetium_20150105_16631, Oropetium_20150105_16633, Oropetium_20150105_16634, Oropetium_20150105_16636,
Oropetium_20150105_16640, Oropetium_20150105_16646, Oropetium_20150105_16650, Oropetium_20150105_16656, Oropetium_20150105_16696, Oropetium_20150105_16699, Oropetium_20150105_16713, Oropetium_20150105_16729, Oropetium_20150105_16777, Oropetium_20150105_16781, Oropetium_20150105_16789, Oropetium_20150105_16792, Oropetium_20150105_16815, Oropetium_20150105_16818, Oropetium_20150105_16846, Oropetium_20150105_16851, Oropetium_20150105_16931, Oropetium_20150105_16946, Oropetium_20150105_16980, Oropetium_20150105_17018, Oropetium_20150105_17028, Oropetium_20150105_17039, Oropetium_20150105_17057, Oropetium_20150105_17076, Oropetium_20150105_17095,
Oropetium_20150105_17102, Oropetium_20150105_17108, Oropetium_20150105_17181, Oropetium_20150105_17196, Oropetium_20150105_17199, Oropetium_20150105_17203, Oropetium_20150105_17219, Oropetium_20150105_17222, Oropetium_20150105_17234, Oropetium_20150105_17237, Oropetium_20150105_17245, Oropetium_20150105_17273, Oropetium_20150105_17286, Oropetium_20150105_17298, Oropetium_20150105_17343, Oropetium_20150105_17344, Oropetium_20150105_17355, Oropetium_20150105_17380, Oropetium_20150105_17385, Oropetium_20150105_17391, Oropetium_20150105_17410, Oropetium_20150105_17425, Oropetium_20150105_17448, Oropetium_20150105_17467, Oropetium_20150105_17469,
Oropetium_20150105_17481, Oropetium_20150105_17514, Oropetium_20150105_17533, Oropetium_20150105_17576, Oropetium_20150105_17589, Oropetium_20150105_17610, Oropetium_20150105_17622, Oropetium_20150105_17641, Oropetium_20150105_17694, Oropetium_20150105_17714, Oropetium_20150105_17716, Oropetium_20150105_17717, Oropetium_20150105_17726, Oropetium_20150105_17731, Oropetium_20150105_17769, Oropetium_20150105_17777, Oropetium_20150105_17798, Oropetium_20150105_17835, Oropetium_20150105_17838, Oropetium_20150105_17879, Oropetium_20150105_17894, Oropetium_20150105_17950, Oropetium_20150105_17958, Oropetium_20150105_17985, Oropetium_20150105_17991,
Oropetium_20150105_17998, Oropetium_20150105_18021, Oropetium_20150105_18022, Oropetium_20150105_18036, Oropetium_20150105_18040, Oropetium_20150105_18067, Oropetium_20150105_18082, Oropetium_20150105_18089, Oropetium_20150105_18099, Oropetium_20150105_18156, Oropetium_20150105_18167, Oropetium_20150105_18238, Oropetium_20150105_18257, Oropetium_20150105_18301, Oropetium_20150105_18302, Oropetium_20150105_18326, Oropetium_20150105_18403, Oropetium_20150105_18406, Oropetium_20150105_18512, Oropetium_20150105_18527, Oropetium_20150105_18531, Oropetium_20150105_18559, Oropetium_20150105_18560, Oropetium_20150105_18574, Oropetium_20150105_18587,
Oropetium_20150105_18595, Oropetium_20150105_18597, Oropetium_20150105_18636, Oropetium_20150105_18707, Oropetium_20150105_18733, Oropetium_20150105_18759, Oropetium_20150105_18764, Oropetium_20150105_18784, Oropetium_20150105_18786, Oropetium_20150105_18827, Oropetium_20150105_18859, Oropetium_20150105_18879, Oropetium_20150105_18884, Oropetium_20150105_18889, Oropetium_20150105_18890, Oropetium_20150105_18896, Oropetium_20150105_18902, Oropetium_20150105_18910, Oropetium_20150105_18920, Oropetium_20150105_18924, Oropetium_20150105_18942, Oropetium_20150105_18945, Oropetium_20150105_18976, Oropetium_20150105_18989, Oropetium_20150105_19018,
Oropetium_20150105_19023, Oropetium_20150105_19044, Oropetium_20150105_19052, Oropetium_20150105_19068, Oropetium_20150105_19110, Oropetium_20150105_19115, Oropetium_20150105_19121, Oropetium_20150105_19123, Oropetium_20150105_19129, Oropetium_20150105_19133, Oropetium_20150105_19163, Oropetium_20150105_19190, Oropetium_20150105_19219, Oropetium_20150105_19247, Oropetium_20150105_19272, Oropetium_20150105_19273, Oropetium_20150105_19282, Oropetium_20150105_19283, Oropetium_20150105_19290, Oropetium_20150105_19294, Oropetium_20150105_19319, Oropetium_20150105_19320, Oropetium_20150105_19370, Oropetium_20150105_19417, Oropetium_20150105_19438,
Oropetium_20150105_19452, Oropetium_20150105_19467, Oropetium_20150105_19471, Oropetium_20150105_19479, Oropetium_20150105_19484, Oropetium_20150105_19489, Oropetium_20150105_19497, Oropetium_20150105_19540, Oropetium_20150105_19549, Oropetium_20150105_19560, Oropetium_20150105_19570, Oropetium_20150105_19573, Oropetium_20150105_19581, Oropetium_20150105_19589, Oropetium_20150105_19591, Oropetium_20150105_19592, Oropetium_20150105_19607, Oropetium_20150105_19615, Oropetium_20150105_19642, Oropetium_20150105_19671, Oropetium_20150105_19674, Oropetium_20150105_19683, Oropetium_20150105_19689, Oropetium_20150105_19690, Oropetium_20150105_19710,
Oropetium_20150105_19711, Oropetium_20150105_19725, Oropetium_20150105_19727, Oropetium_20150105_19745, Oropetium_20150105_19759, Oropetium_20150105_19760, Oropetium_20150105_19784, Oropetium_20150105_19785, Oropetium_20150105_19787, Oropetium_20150105_19790, Oropetium_20150105_19800, Oropetium_20150105_19816, Oropetium_20150105_19833, Oropetium_20150105_19880, Oropetium_20150105_19883, Oropetium_20150105_19884, Oropetium_20150105_19929, Oropetium_20150105_19949, Oropetium_20150105_19954, Oropetium_20150105_19955, Oropetium_20150105_19963, Oropetium_20150105_20021, Oropetium_20150105_20028, Oropetium_20150105_20041, Oropetium_20150105_20046,
Oropetium_20150105_20049, Oropetium_20150105_20062, Oropetium_20150105_20070, Oropetium_20150105_20102, Oropetium_20150105_20107, Oropetium_20150105_20113, Oropetium_20150105_20132, Oropetium_20150105_20144, Oropetium_20150105_20164, Oropetium_20150105_20174, Oropetium_20150105_20185, Oropetium_20150105_20191, Oropetium_20150105_20206, Oropetium_20150105_20215, Oropetium_20150105_20219, Oropetium_20150105_20223, Oropetium_20150105_20226, Oropetium_20150105_20264, Oropetium_20150105_20268, Oropetium_20150105_20278, Oropetium_20150105_20300, Oropetium_20150105_20304, Oropetium_20150105_20305, Oropetium_20150105_20333, Oropetium_20150105_20337,
Oropetium_20150105_20354, Oropetium_20150105_20369, Oropetium_20150105_20385, Oropetium_20150105_20386, Oropetium_20150105_20402, Oropetium_20150105_20411, Oropetium_20150105_20434, Oropetium_20150105_20465, Oropetium_20150105_20482, Oropetium_20150105_20486, Oropetium_20150105_20487, Oropetium_20150105_20492, Oropetium_20150105_20494, Oropetium_20150105_20503, Oropetium_20150105_20514, Oropetium_20150105_20517, Oropetium_20150105_20523, Oropetium_20150105_20526, Oropetium_20150105_20562, Oropetium_20150105_20568, Oropetium_20150105_20597, Oropetium_20150105_20609, Oropetium_20150105_20636, Oropetium_20150105_20666, Oropetium_20150105_20689,
Oropetium_20150105_20701, Oropetium_20150105_20707, Oropetium_20150105_20709, Oropetium_20150105_20743, Oropetium_20150105_20758, Oropetium_20150105_20759, Oropetium_20150105_20786, Oropetium_20150105_20838, Oropetium_20150105_20854, Oropetium_20150105_20860, Oropetium_20150105_20875, Oropetium_20150105_20889, Oropetium_20150105_20903, Oropetium_20150105_20907, Oropetium_20150105_20909, Oropetium_20150105_20951, Oropetium_20150105_20963, Oropetium_20150105_20981, Oropetium_20150105_20989, Oropetium_20150105_21105, Oropetium_20150105_21108, Oropetium_20150105_21141, Oropetium_20150105_21159, Oropetium_20150105_21178, Oropetium_20150105_21259,
Oropetium_20150105_21263, Oropetium_20150105_21268, Oropetium_20150105_21271, Oropetium_20150105_21285, Oropetium_20150105_21291, Oropetium_20150105_21292, Oropetium_20150105_21309, Oropetium_20150105_21316, Oropetium_20150105_21319, Oropetium_20150105_21328, Oropetium_20150105_21338, Oropetium_20150105_21363, Oropetium_20150105_21368, Oropetium_20150105_21382, Oropetium_20150105_21406, Oropetium_20150105_21407, Oropetium_20150105_21414, Oropetium_20150105_21421, Oropetium_20150105_21422, Oropetium_20150105_21436, Oropetium_20150105_21449, Oropetium_20150105_21456, Oropetium_20150105_21497, Oropetium_20150105_21505, Oropetium_20150105_21511,
Oropetium_20150105_21515, Oropetium_20150105_21519, Oropetium_20150105_21535, Oropetium_20150105_21572, Oropetium_20150105_21573, Oropetium_20150105_21574, Oropetium_20150105_21586, Oropetium_20150105_21627, Oropetium_20150105_21646, Oropetium_20150105_21647, Oropetium_20150105_21657, Oropetium_20150105_21695, Oropetium_20150105_21712, Oropetium_20150105_21718, Oropetium_20150105_21734, Oropetium_20150105_21741, Oropetium_20150105_21775, Oropetium_20150105_21804, Oropetium_20150105_21848, Oropetium_20150105_21864, Oropetium_20150105_21865, Oropetium_20150105_21866, Oropetium_20150105_21872, Oropetium_20150105_21876, Oropetium_20150105_21879,
Oropetium_20150105_21886, Oropetium_20150105_21887, Oropetium_20150105_21891, Oropetium_20150105_21892, Oropetium_20150105_21907, Oropetium_20150105_21953, Oropetium_20150105_21960, Oropetium_20150105_21962, Oropetium_20150105_21968, Oropetium_20150105_21969, Oropetium_20150105_21975, Oropetium_20150105_22006, Oropetium_20150105_22010, Oropetium_20150105_22013, Oropetium_20150105_22020, Oropetium_20150105_22021, Oropetium_20150105_22050, Oropetium_20150105_22087, Oropetium_20150105_22088, Oropetium_20150105_22094, Oropetium_20150105_22095, Oropetium_20150105_22100, Oropetium_20150105_22113, Oropetium_20150105_22114, Oropetium_20150105_22116,
Oropetium_20150105_22130, Oropetium_20150105_22200, Oropetium_20150105_22202, Oropetium_20150105_22213, Oropetium_20150105_22229, Oropetium_20150105_22249, Oropetium_20150105_22264, Oropetium_20150105_22266, Oropetium_20150105_22272, Oropetium_20150105_22274, Oropetium_20150105_22283, Oropetium_20150105_22284, Oropetium_20150105_22286, Oropetium_20150105_22287, Oropetium_20150105_22292, Oropetium_20150105_22293, Oropetium_20150105_22295, Oropetium_20150105_22311, Oropetium_20150105_22319, Oropetium_20150105_22322, Oropetium_20150105_22327, Oropetium_20150105_22344, Oropetium_20150105_22357, Oropetium_20150105_22452, Oropetium_20150105_22455,
Oropetium_20150105_22486, Oropetium_20150105_22492, Oropetium_20150105_22586, Oropetium_20150105_22588, Oropetium_20150105_22609, Oropetium_20150105_22616, Oropetium_20150105_22623, Oropetium_20150105_22638, Oropetium_20150105_22639, Oropetium_20150105_22644, Oropetium_20150105_22662, Oropetium_20150105_22663, Oropetium_20150105_22667, Oropetium_20150105_22671, Oropetium_20150105_22700, Oropetium_20150105_22718, Oropetium_20150105_22728, Oropetium_20150105_22730, Oropetium_20150105_22737, Oropetium_20150105_22773, Oropetium_20150105_22799, Oropetium_20150105_22811, Oropetium_20150105_22829, Oropetium_20150105_22834, Oropetium_20150105_22842,
Oropetium_20150105_22847, Oropetium_20150105_22859, Oropetium_20150105_22877, Oropetium_20150105_22924, Oropetium_20150105_22935, Oropetium_20150105_22939, Oropetium_20150105_22941, Oropetium_20150105_22952, Oropetium_20150105_22959, Oropetium_20150105_22973, Oropetium_20150105_22998, Oropetium_20150105_23006, Oropetium_20150105_23013, Oropetium_20150105_23025, Oropetium_20150105_23052, Oropetium_20150105_23054, Oropetium_20150105_23059, Oropetium_20150105_23065, Oropetium_20150105_23076, Oropetium_20150105_23077, Oropetium_20150105_23081, Oropetium_20150105_23091, Oropetium_20150105_23092, Oropetium_20150105_23109, Oropetium_20150105_23138,
Oropetium_20150105_23148, Oropetium_20150105_23157, Oropetium_20150105_23165, Oropetium_20150105_23167, Oropetium_20150105_23168, Oropetium_20150105_23186, Oropetium_20150105_23193, Oropetium_20150105_23202, Oropetium_20150105_23207, Oropetium_20150105_23245, Oropetium_20150105_23256, Oropetium_20150105_23292, Oropetium_20150105_23303, Oropetium_20150105_23309, Oropetium_20150105_23310, Oropetium_20150105_23317, Oropetium_20150105_23322, Oropetium_20150105_23326, Oropetium_20150105_23337, Oropetium_20150105_23339, Oropetium_20150105_23356, Oropetium_20150105_23361, Oropetium_20150105_23362, Oropetium_20150105_23369, Oropetium_20150105_23370,
Oropetium_20150105_23386, Oropetium_20150105_23390, Oropetium_20150105_23403, Oropetium_20150105_23406, Oropetium_20150105_23408, Oropetium_20150105_23420, Oropetium_20150105_23438, Oropetium_20150105_23439, Oropetium_20150105_23455, Oropetium_20150105_23480, Oropetium_20150105_23488, Oropetium_20150105_23514, Oropetium_20150105_23516, Oropetium_20150105_23525, Oropetium_20150105_23526, Oropetium_20150105_23579, Oropetium_20150105_23600, Oropetium_20150105_23603, Oropetium_20150105_23617, Oropetium_20150105_23627, Oropetium_20150105_23635, Oropetium_20150105_23648, Oropetium_20150105_23675, Oropetium_20150105_23678, Oropetium_20150105_23709,
Oropetium_20150105_23733, Oropetium_20150105_23764, Oropetium_20150105_23791, Oropetium_20150105_23793, Oropetium_20150105_23795, Oropetium_20150105_23810, Oropetium_20150105_23844, Oropetium_20150105_23868, Oropetium_20150105_23869, Oropetium_20150105_23894, Oropetium_20150105_23895, Oropetium_20150105_23902, Oropetium_20150105_23905, Oropetium_20150105_23929, Oropetium_20150105_23932, Oropetium_20150105_23937, Oropetium_20150105_23945, Oropetium_20150105_23954, Oropetium_20150105_23960, Oropetium_20150105_23961, Oropetium_20150105_23971, Oropetium_20150105_23972, Oropetium_20150105_23979, Oropetium_20150105_24007, Oropetium_20150105_24022,
Oropetium_20150105_24030, Oropetium_20150105_24031, Oropetium_20150105_24078, Oropetium_20150105_24108, Oropetium_20150105_24137, Oropetium_20150105_24138, Oropetium_20150105_24143, Oropetium_20150105_24155, Oropetium_20150105_24164, Oropetium_20150105_24172, Oropetium_20150105_24175, Oropetium_20150105_24178, Oropetium_20150105_24179, Oropetium_20150105_24185, Oropetium_20150105_24189, Oropetium_20150105_24213, Oropetium_20150105_24254, Oropetium_20150105_24287, Oropetium_20150105_24300, Oropetium_20150105_24307, Oropetium_20150105_24309, Oropetium_20150105_24310, Oropetium_20150105_24312, Oropetium_20150105_24316, Oropetium_20150105_24323,
Oropetium_20150105_24326, Oropetium_20150105_24334, Oropetium_20150105_24339, Oropetium_20150105_24356, Oropetium_20150105_24358, Oropetium_20150105_24368, Oropetium_20150105_24371, Oropetium_20150105_24377, Oropetium_20150105_24420, Oropetium_20150105_24439, Oropetium_20150105_24446, Oropetium_20150105_24474, Oropetium_20150105_24475, Oropetium_20150105_24503, Oropetium_20150105_24530, Oropetium_20150105_24609, Oropetium_20150105_24613, Oropetium_20150105_24638, Oropetium_20150105_24645, Oropetium_20150105_24649, Oropetium_20150105_24650, Oropetium_20150105_24655, Oropetium_20150105_24660, Oropetium_20150105_24663, Oropetium_20150105_24675,
Oropetium_20150105_24676, Oropetium_20150105_24693, Oropetium_20150105_24703, Oropetium_20150105_24715, Oropetium_20150105_24723, Oropetium_20150105_24725, Oropetium_20150105_24749, Oropetium_20150105_24750, Oropetium_20150105_24774, Oropetium_20150105_24792, Oropetium_20150105_24808, Oropetium_20150105_24813, Oropetium_20150105_24860, Oropetium_20150105_24927, Oropetium_20150105_24945, Oropetium_20150105_24952, Oropetium_20150105_24968, Oropetium_20150105_24969, Oropetium_20150105_24975, Oropetium_20150105_24990, Oropetium_20150105_25000, Oropetium_20150105_25001, Oropetium_20150105_25045, Oropetium_20150105_25055, Oropetium_20150105_25071,
Oropetium_20150105_25079, Oropetium_20150105_25092, Oropetium_20150105_25114, Oropetium_20150105_25149, Oropetium_20150105_25153, Oropetium_20150105_25154, Oropetium_20150105_25158, Oropetium_20150105_25228, Oropetium_20150105_25252, Oropetium_20150105_25263, Oropetium_20150105_25275, Oropetium_20150105_25305, Oropetium_20150105_25325, Oropetium_20150105_25333, Oropetium_20150105_25334, Oropetium_20150105_25347, Oropetium_20150105_25351, Oropetium_20150105_25386, Oropetium_20150105_25396, Oropetium_20150105_25414, Oropetium_20150105_25432, Oropetium_20150105_25439, Oropetium_20150105_25441, Oropetium_20150105_25473, Oropetium_20150105_25479,
Oropetium_20150105_25485, Oropetium_20150105_25490, Oropetium_20150105_25501, Oropetium_20150105_25512, Oropetium_20150105_25513, Oropetium_20150105_25525, Oropetium_20150105_25526, Oropetium_20150105_25600, Oropetium_20150105_25619, Oropetium_20150105_25627, Oropetium_20150105_25651, Oropetium_20150105_25667, Oropetium_20150105_25672, Oropetium_20150105_25677, Oropetium_20150105_25680, Oropetium_20150105_25681, Oropetium_20150105_25704, Oropetium_20150105_25737, Oropetium_20150105_25744, Oropetium_20150105_25772, Oropetium_20150105_25799, Oropetium_20150105_25801, Oropetium_20150105_25824, Oropetium_20150105_25827, Oropetium_20150105_25829,
Oropetium_20150105_25836, Oropetium_20150105_25851, Oropetium_20150105_25867, Oropetium_20150105_25886, Oropetium_20150105_25888, Oropetium_20150105_25893, Oropetium_20150105_25972, Oropetium_20150105_25977, Oropetium_20150105_26024, Oropetium_20150105_26031, Oropetium_20150105_26035, Oropetium_20150105_26036, Oropetium_20150105_26042, Oropetium_20150105_26049, Oropetium_20150105_26069, Oropetium_20150105_26077, Oropetium_20150105_26082, Oropetium_20150105_26083, Oropetium_20150105_26107, Oropetium_20150105_26114, Oropetium_20150105_26132, Oropetium_20150105_26152, Oropetium_20150105_26159, Oropetium_20150105_26165, Oropetium_20150105_26168,
Oropetium_20150105_26192, Oropetium_20150105_26197, Oropetium_20150105_26198, Oropetium_20150105_26199, Oropetium_20150105_26203, Oropetium_20150105_26238, Oropetium_20150105_26258, Oropetium_20150105_26273, Oropetium_20150105_26301, Oropetium_20150105_26305, Oropetium_20150105_26313, Oropetium_20150105_26317, Oropetium_20150105_26325, Oropetium_20150105_26334, Oropetium_20150105_26336, Oropetium_20150105_26337, Oropetium_20150105_26344, Oropetium_20150105_26373, Oropetium_20150105_26390, Oropetium_20150105_26406, Oropetium_20150105_26409, Oropetium_20150105_26410, Oropetium_20150105_26429, Oropetium_20150105_26436, Oropetium_20150105_26449,
Oropetium_20150105_26484, Oropetium_20150105_26499, Oropetium_20150105_26507, Oropetium_20150105_26525, Oropetium_20150105_26558, Oropetium_20150105_26565, Oropetium_20150105_26568, Oropetium_20150105_26577, Oropetium_20150105_26579, Oropetium_20150105_26587, Oropetium_20150105_26601, Oropetium_20150105_26613, Oropetium_20150105_26617, Oropetium_20150105_26627, Oropetium_20150105_26634, Oropetium_20150105_26639, Oropetium_20150105_26657, Oropetium_20150105_26681, Oropetium_20150105_26731, Oropetium_20150105_26749, Oropetium_20150105_26767, Oropetium_20150105_26775, Oropetium_20150105_26811, Oropetium_20150105_26812, Oropetium_20150105_26838,
Oropetium_20150105_26842, Oropetium_20150105_26845, Oropetium_20150105_26850, Oropetium_20150105_26864, Oropetium_20150105_26875, Oropetium_20150105_26880, Oropetium_20150105_26914, Oropetium_20150105_26916, Oropetium_20150105_26927, Oropetium_20150105_26986, Oropetium_20150105_26987, Oropetium_20150105_26990, Oropetium_20150105_27003, Oropetium_20150105_27082, Oropetium_20150105_27096, Oropetium_20150105_27101, Oropetium_20150105_27109, Oropetium_20150105_27111, Oropetium_20150105_27115, Oropetium_20150105_27117, Oropetium_20150105_27121, Oropetium_20150105_27152, Oropetium_20150105_27178, Oropetium_20150105_27194, Oropetium_20150105_27204,
Oropetium_20150105_27211, Oropetium_20150105_27215, Oropetium_20150105_27227, Oropetium_20150105_27232, Oropetium_20150105_27259, Oropetium_20150105_27262, Oropetium_20150105_27272, Oropetium_20150105_27307, Oropetium_20150105_27324, Oropetium_20150105_27326, Oropetium_20150105_27341, Oropetium_20150105_27364, Oropetium_20150105_27401, Oropetium_20150105_27430, Oropetium_20150105_27464, Oropetium_20150105_27478, Oropetium_20150105_27483, Oropetium_20150105_27503, Oropetium_20150105_27523, Oropetium_20150105_27551, Oropetium_20150105_27568, Oropetium_20150105_27617, Oropetium_20150105_27637, Oropetium_20150105_27639, Oropetium_20150105_27654,
Oropetium_20150105_27677, Oropetium_20150105_27679, Oropetium_20150105_27717, Oropetium_20150105_27730, Oropetium_20150105_27771, Oropetium_20150105_27772, Oropetium_20150105_27816, Oropetium_20150105_27847, Oropetium_20150105_27867, Oropetium_20150105_27872, Oropetium_20150105_27881, Oropetium_20150105_27895, Oropetium_20150105_27896, Oropetium_20150105_27897, Oropetium_20150105_27899, Oropetium_20150105_27911, Oropetium_20150105_27918, Oropetium_20150105_27919, Oropetium_20150105_27922, Oropetium_20150105_27927, Oropetium_20150105_27934, Oropetium_20150105_27955, Oropetium_20150105_27969, Oropetium_20150105_27971, Oropetium_20150105_27975,
Oropetium_20150105_27988, Oropetium_20150105_28008, Oropetium_20150105_28012, Oropetium_20150105_28016, Oropetium_20150105_28046, Oropetium_20150105_28048, Oropetium_20150105_28052, Oropetium_20150105_28073, Oropetium_20150105_28107, Oropetium_20150105_28129, Oropetium_20150105_28148, Oropetium_20150105_28149, Oropetium_20150105_28155, Oropetium_20150105_28158, Oropetium_20150105_28180, Oropetium_20150105_28188, Oropetium_20150105_28190, Oropetium_20150105_28193, Oropetium_20150105_28225, Oropetium_20150105_28259, Oropetium_20150105_28272, Oropetium_20150105_28281, Oropetium_20150105_28291, Oropetium_20150105_28321, Oropetium_20150105_28332,
Oropetium_20150105_28383, Oropetium_20150105_28401, Oropetium_20150105_28402, Oropetium_20150105_28419, Oropetium_20150105_28425, Oropetium_20150105_28428, Oropetium_20150105_28442, Oropetium_20150105_28446

Regulon: Oropetium_20150105_18202 targets
